Alanine, aspartate and glutamate metabolism - Geobacter pickeringii
KEGG pathway gpi00250
Organism: Geobacter pickeringii (Prokaryotes > Bacteria > Thermodesulfobacteriota > Geobacter)
Derived from the reference map by orthology, which does not show that the pathway is active here.
Class: Metabolism > Amino acid metabolism

Reactions
* 4-Aminobutanoate <=> Succinate semialdehyde. 4-Aminobutanoate + 2-Oxoglutarate <=> Succinate semialdehyde + L-Glutamate (R01648, EC 2.6.1.19). Catalysed by 4-aminobutyrate aminotransferase: GPICK_08310.
* L-Glutamate <=> Ammonia + 2-Oxoglutarate. L-Glutamate + NAD+ + H2O <=> 2-Oxoglutarate + Ammonia + NADH + H+ (R00243, EC 1.4.1.2). Catalysed by glutamate dehydrogenase: GPICK_01835.
* L-Glutamate <=> Ammonia + 2-Oxoglutarate. L-Glutamate + NADP+ + H2O <=> 2-Oxoglutarate + Ammonia + NADPH + H+ (R00248, EC 1.4.1.13, 1.4.1.4). Catalysed by glutamate dehydrogenase (NADP+): GPICK_04415; glutamate synthase (NADPH) large chain: GPICK_00450; glutamate synthase (NADPH) small chain: GPICK_04600.
* L-Glutamine + 2-Oxoglutarate => L-Glutamate. 2 L-Glutamate + NADP+ <=> L-Glutamine + 2-Oxoglutarate + NADPH + H+ (R00114, EC 1.4.1.13). Catalysed by glutamate synthase (NADPH) large chain: GPICK_00450; glutamate synthase (NADPH) small chain: GPICK_04600.
* L-Glutamate => L-Glutamine. ATP + L-Glutamate + Ammonia <=> ADP + Orthophosphate + L-Glutamine (R00253, EC 6.3.1.2). Catalysed by glutamine synthetase: glnA (GPICK_06460).
* L-Glutamine => Ammonia + L-Glutamate. L-Glutamine + H2O <=> L-Glutamate + Ammonia (R00256, EC 3.5.1.2, 6.3.5.5). Catalysed by carbamoyl-phosphate synthase large subunit: carB (GPICK_09830); carbamoyl-phosphate synthase small subunit: GPICK_09840; phosphoribosylformylglycinamidine synthase subunit PurQ / glutaminase: GPICK_08385.
* L-Glutamine => Carbamoyl phosphate. 2 ATP + L-Glutamine + HCO3- + H2O <=> 2 ADP + Orthophosphate + L-Glutamate + Carbamoyl phosphate (R00575, EC 6.3.5.5). Catalysed by carbamoyl-phosphate synthase large subunit: carB; carbamoyl-phosphate synthase small subunit: GPICK_09840.
* L-Glutamine => D-Glucosamine 6-phosphate. L-Glutamine + D-Fructose 6-phosphate <=> L-Glutamate + D-Glucosamine 6-phosphate (R00768, EC 2.6.1.16). Catalysed by glutamine---fructose-6-phosphate transaminase (isomerizing): GPICK_07640, GPICK_15365.
* L-Glutamine => 5-Phosphoribosylamine. 5-Phosphoribosylamine + Diphosphate + L-Glutamate <=> L-Glutamine + 5-Phospho-alpha-D-ribose 1-diphosphate + H2O (R01072, EC 2.4.2.14). Catalysed by amidophosphoribosyltransferase: GPICK_08380.
* (S)-1-Pyrroline-5-carboxylate <=> L-Glutamate. (S)-1-Pyrroline-5-carboxylate + NAD+ + 2 H2O <=> L-Glutamate + NADH + H+ (R00707, EC 1.2.1.88). Catalysed by RHH-type transcriptional regulator, proline utilization regulon repressor / proline dehydrogenase / delta 1-pyrroline-5-carboxylate dehydrogenase: GPICK_15835.
* (S)-1-Pyrroline-5-carboxylate <=> L-Glutamate. (S)-1-Pyrroline-5-carboxylate + NADP+ + 2 H2O <=> L-Glutamate + NADPH + H+ (R00708, EC 1.2.1.88). Catalysed by RHH-type transcriptional regulator, proline utilization regulon repressor / proline dehydrogenase / delta 1-pyrroline-5-carboxylate dehydrogenase: GPICK_15835.
* L-Alanine <=> Pyruvate. L-Alanine + 2-Oxoglutarate <=> Pyruvate + L-Glutamate (R00258, EC 2.6.1.2). Catalysed by alanine-synthesizing transaminase: GPICK_15160.
* Pyruvate => L-Alanine. L-Alanine + NAD+ + H2O <=> Pyruvate + Ammonia + NADH + H+ (R00396, EC 1.4.1.1). Catalysed by alanine dehydrogenase: GPICK_11675.
* L-Aspartate <=> Oxaloacetate. L-Aspartate + 2-Oxoglutarate <=> Oxaloacetate + L-Glutamate (R00355, EC 2.6.1.1). Catalysed by aspartate aminotransferase: GPICK_09910; aspartate aminotransferase: GPICK_05085.
* L-Aspartate => Oxaloacetate. L-Aspartate + H2O + Oxygen <=> Oxaloacetate + Ammonia + Hydrogen peroxide (R00357, EC 1.4.3.16). Catalysed by L-aspartate oxidase: GPICK_06500.
* L-Aspartate <=> L-Asparagine. ATP + L-Aspartate + L-Glutamine + H2O <=> AMP + Diphosphate + L-Asparagine + L-Glutamate (R00578, EC 6.3.5.4). Catalysed by asparagine synthase (glutamine-hydrolysing): GPICK_06360, GPICK_09020.
* L-Aspartate => N6-(1,2-Dicarboxyethyl)-AMP. GTP + IMP + L-Aspartate <=> GDP + Orthophosphate + N6-(1,2-Dicarboxyethyl)-AMP (R01135, EC 6.3.4.4). Catalysed by adenylosuccinate synthase: GPICK_14960.
* N6-(1,2-Dicarboxyethyl)-AMP => Fumarate. N6-(1,2-Dicarboxyethyl)-AMP <=> Fumarate + AMP (R01083, EC 4.3.2.2). Catalysed by adenylosuccinate lyase: GPICK_08400.
* L-Aspartate => N-Carbamoyl-L-aspartate. Carbamoyl phosphate + L-Aspartate <=> Orthophosphate + N-Carbamoyl-L-aspartate (R01397, EC 2.1.3.2). Catalysed by aspartate carbamoyltransferase catalytic subunit: GPICK_09850.
* L-Aspartate => N-(L-Arginino)succinate. ATP + L-Citrulline + L-Aspartate <=> AMP + Diphosphate + N-(L-Arginino)succinate (R01954, EC 6.3.4.5). Catalysed by argininosuccinate synthase: GPICK_01455.
* N-(L-Arginino)succinate => Fumarate. N-(L-Arginino)succinate <=> Fumarate + L-Arginine (R01086, EC 4.3.2.1). Catalysed by argininosuccinate lyase: GPICK_01470.
